Organism: Prunus yedoensis var. nudiflora. Proteins placed by automatic annotation (unreviewed entries).

Sub-pathway: 5-aminolevulinate from L-glutamyl-tRNA(Glu)
Step 1 of 2: glutamyl-tRNA reductase (EC 1.2.1.70). Genes: Pyn_29650 (A0A314Y4Z6), Pyn_00400 (A0A314YFP8)
  (S)-4-amino-5-oxopentanoate + tRNA(Glu) + NADP(+) = L-glutamyl-tRNA(Glu) + NADPH + H(+) [RHEA:12344]
Step 2 of 2: glutamate-1-semialdehyde 2,1-aminomutase (EC 5.4.3.8). Genes: Pyn_35228 (A0A314V1Q2)
  (S)-4-amino-5-oxopentanoate = 5-aminolevulinate [RHEA:14265]

Sub-pathway: coproporphyrinogen-III from 5-aminolevulinate
Step 3 of 4: uroporphyrinogen-III synthase (EC 4.2.1.75). Genes: Pyn_36858 (A0A314ZSK1)
  hydroxymethylbilane = uroporphyrinogen III + H2O [RHEA:18965]
Step 4 of 4: uroporphyrinogen decarboxylase (EC 4.1.1.37). Genes: Pyn_06762 (A0A314USR3)
  uroporphyrinogen III + 4 H(+) = coproporphyrinogen III + 4 CO2 [RHEA:19865]

Sub-pathway: protoporphyrinogen-IX from coproporphyrinogen-III (O2 route)
Step 1 of 1: coproporphyrinogen oxidase (EC 1.3.3.3). Genes: Pyn_01842 (A0A314UQD4)
  coproporphyrinogen III + O2 + 2 H(+) = protoporphyrinogen IX + 2 CO2 + 2 H2O [RHEA:18257]

Sub-pathway: protoporphyrin-IX from protoporphyrinogen-IX
Step 1 of 1: protoporphyrinogen oxidase (EC 1.3.3.4). Genes: Pyn_24167 (A0A314UZF9), Pyn_01543 (A0A314Z022)
  protoporphyrinogen IX + 3 O2 = protoporphyrin IX + 3 H2O2 [RHEA:25576]

Not placed at a step:
Other members. Genes: Pyn_18081 (A0A314Z954)

Pathway: protoporphyrin-IX biosynthesis (porphyrin-containing compound metabolism) in Prunus yedoensis var. nudiflora.
